Pathway: MicroRNAs in cancer - Lutra lutra (Eurasian river otter)
KEGG pathway llv05206
Organism: Lutra lutra (Eurasian river otter) (Eukaryotes > Animals > Mammals > Carnivora)
Derived from the reference map by orthology, which does not show that the pathway is active here.
Class: Human Diseases > Cancer: overview

MicroRNA (miRNA) is a cluster of small non-encoding RNA molecules of 21 - 23 nucleotides in length, which controls gene expression post-transcriptionally either via the degradation of target mRNAs or the inhibition of protein translation. Using high-throughput profiling, dysregulation of miRNAs has been widely observed in different stages of cancer. The upregulation (overexpression) of specific miRNAs could lead to the repression of tumor suppressor gene expression, and conversely the downregulation of specific miRNAs could result in an increase of oncogene expression; both these situations induce subsequent malignant effects on cell proliferation, differentiation, and apoptosis that lead to tumor growth and progress. The miRNA signatures of cancer observed in various studies differ significantly. These inconsistencies occur due to the differences in the study populations and methodologies used. This pathway map shows the summarized results from various studies in 9 cancers, each of which is presented in a review article.

Genes:
* WNT3 (125088073): proto-oncogene Wnt-3 isoform X1 [K00312]
* WNT3A (125101036): protein Wnt-3a [K00312]
* HMOX1 (125107544): heme oxygenase 1-like [K00510; EC 1.14.14.18]
* DNMT1 (125085007): DNA (cytosine-5)-methyltransferase 1 isoform X1 [K00558; EC 2.1.1.37]
* PIK3CD (125096824): phosphatidylinositol 4,5-bisphosphate 3-kinase catalytic subunit delta isoform isoform X1 [K00922; EC 2.7.1.153]
* PIK3CA (125100627): phosphatidylinositol 4,5-bisphosphate 3-kinase catalytic subunit alpha isoform [K00922; EC 2.7.1.153]
* PIK3CB (125103868): phosphatidylinositol 4,5-bisphosphate 3-kinase catalytic subunit beta isoform [K00922; EC 2.7.1.153]
* PTEN (125084450): phosphatidylinositol 3,4,5-trisphosphate 3-phosphatase and dual-specificity protein phosphatase PTEN isoform X1 [K01110; EC 3.1.3.16, 3.1.3.48, 3.1.3.67]
* PLCG1 (125109927): 1-phosphatidylinositol 4,5-bisphosphate phosphodiesterase gamma-1 isoform X1 [K01116; EC 3.1.4.11]
* PLAU (125084356): urokinase-type plasminogen activator-like [K01348; EC 3.4.21.73]
* MMP9 (125109962): matrix metalloproteinase-9 isoform X1 [K01403; EC 3.4.24.35]
* GLS (125094911): glutaminase kidney isoform, mitochondrial isoform X1 [K01425; EC 3.5.1.2]
* GLS2 (125107188): glutaminase liver isoform, mitochondrial isoform X1 [K01425; EC 3.5.1.2]
* APC2 (125088522): adenomatous polyposis coli protein 2-like isoform X1 [K02085]
* APC (125100483): adenomatous polyposis coli protein isoform X1 [K02085]
* CDK6 (125080451): LOW QUALITY PROTEIN: cyclin-dependent kinase 6-like [K02091; EC 2.7.11.22]
* BCL2 (125081686): apoptosis regulator Bcl-2 isoform X1 [K02161]
* CASP3 (125091274): caspase-3 [K02187; EC 3.4.22.56]
* FZD3 (125092957): frizzled 3 [K02329]
* MCL1 (125097752): myeloid leukemia cell differntiation protein MCL-1 [K02539]
* NFKB1 (125093224): nuclear factor NF-kappa-B p105 subunit isoform X1 [K02580]
* SEC16A (125082904): Notch 1 [K02599]
* PIK3R2 (125082268): phosphatidylinositol 3-kinase regulatory subunit beta [K02649]
* PIK3R3 (125097558): phosphatidylinositol 3-kinase regulatory subunit gamma [K02649]
* PIK3R1 (125099801): phosphatidylinositol 3-kinase regulatory subunit alpha isoform X1 [K02649]
* PRKCA (125087644): protein kinase C alpha type isoform X1 [K02677; EC 2.7.11.13]
* HRAS (125078621): GTPase HRas isoform X1 [K02833]
* SOS2 (125104149): son of sevenless [K03099]
* SOS1 (125109653): son of sevenless [K03099]
* PDGFA (125090848): platelet-derived growth factor subunit A isoform X1 [K04359]
* EGFR (125080419): epidermal growth factor receptor [K04361; EC 2.7.10.1]
* PDGFRA (125093724): platelet-derived growth factor receptor alpha [K04363; EC 2.7.10.1]
* GRB2 (125087106): growth factor receptor-bound protein 2 [K04364]
* RAF1 (125108469): RAF proto-oncogene serine/threonine-protein kinase isoform X1 [K04366; EC 2.7.11.1]
* MAP2K1 (125105594): dual specificity mitogen-activated protein kinase kinase 1 isoform X1 [K04368; EC 2.7.12.2]
* MAP2K2 (125086704): dual specificity mitogen-activated protein kinase kinase 2 [K04369; EC 2.7.12.2]
* MAPK1 (125081690): mitogen-activated protein kinase 1 [K04371; EC 2.7.11.24]
* MAPK3 (125090203): mitogen-activated protein kinase 3 [K04371; EC 2.7.11.24]
* MYC (125098611): myc proto-oncogene protein [K04377]
* 125091022: stathmin-like [K04381]
* 125095566: LOW QUALITY PROTEIN: stathmin-like [K04381]
* STMN1 (125098789): stathmin [K04381]
* CRKL (125082002): C-crk adapter molecule crk [K04438]
* CRK (125087250): C-crk adapter molecule crk [K04438]
* RPS6KA5 (125104128): ribosomal protein S6 kinase alpha-5 isoform X1 [K04445; EC 2.7.11.1]
* TP53 (125087037): cellular tumor antigen p53 isoform X1 [K04451]
* MAPK7 (125088025): mitogen-activated protein kinase 7 [K04464; EC 2.7.11.24]
* CREBBP (125091150): CREB-binding protein isoform X1 [K04498; EC 2.3.1.48]
* EP300 (125106189): histone acetyltransferase p300 [K04498; EC 2.3.1.48]
* CCND1 (125078419): G1/S-specific cyclin-D1 [K04503]
* RHOA (125080203): transforming protein RhoA [K04513]
* ROCK1 (125081945): rho-associated protein kinase 1 isoform X1 [K04514; EC 2.7.11.39]
* BMPR2 (125095010): LOW QUALITY PROTEIN: bone morphogenetic protein receptor type-2-like [K04671; EC 2.7.11.30]
* STAT3 (125086956): signal transducer and activator of transcription 3 isoform X1 [K04692]
* SOCS1 (125091067): suppressor of cytokine signaling 1 [K04694]
* PIM1 (125102971): serine/threonine-protein kinase pim-1 [K04702; EC 2.7.11.1]
* ATM (125078433): serine-protein kinase ATM isoform X1 [K04728; EC 2.7.11.1]
* ERBB2 (125087205): receptor tyrosine-protein kinase erbB-2 [K05083; EC 2.7.10.1]
* ERBB3 (125106206): receptor tyrosine-protein kinase erbB-3 [K05084; EC 2.7.10.1]
* PDGFRB (125100170): platelet-derived growth factor receptor beta isoform X1 [K05089; EC 2.7.10.1]
* FGFR3 (125093458): fibroblast growth factor receptor 3 isoform X1 [K05094; EC 2.7.10.1]
* MET (125080939): hepatocyte growth factor receptor isoform X1 [K05099; EC 2.7.10.1]
* VEGFA (125101605): uncharacterized protein LOC125101605 [K05448]
* EFNA1 (125085734): ephrin-A1 isoform X1 [K05462]
* EFNA4 (125086008): ephrin-A4-like [K05462]
* EFNA3 (125086009): ephrin-A3 [K05462]
* EFNA2 (125089172): ephrin-A2 [K05462]
* EFNA5 (125099837): ephrin-A5 isoform X1 [K05462]
* 125080471: ATP-dependent translocase ABCB1 isoform X1 [K05658; EC 7.6.2.2]
* ABCC1 (125091052): multidrug resistance-associated protein 1 [K05665; EC 7.6.2.3]
* PAK4 (125089258): serine/threonine-protein kinase PAK 4 [K05734; EC 2.7.11.1]
* RDX (125078203): radixin isoform X1 [K05762]
* PLCG2 (125089755): 1-phosphatidylinositol 4,5-bisphosphate phosphodiesterase gamma-2 isoform X1 [K05859; EC 3.1.4.11]
* CDC25B (125108201): M-phase inducer phosphatase 2 isoform X1 [K05866; EC 3.1.3.48]
* CDC25C (125100775): M-phase inducer phosphatase 3-like isoform X1 [K05867; EC 3.1.3.48]
* 125080019: LOW QUALITY PROTEIN: histone deacetylase 1-like [K06067; EC 3.5.1.98]
* HDAC1 (125098208): histone deacetylase 1 [K06067; EC 3.5.1.98]
* HDAC2 (125102513): histone deacetylase 2 [K06067; EC 3.5.1.98]
* 125106802: histone deacetylase 2-like [K06067; EC 3.5.1.98]
* TNC (125083411): tenascin isoform X1 [K06252]
* TNN (125085906): tenascin-N isoform X1 [K06252]
* TNR (125086353): tenascin-R [K06252]
* TNXB (125101519): tenascin-X-like [K06252]
* CD44 (125078362): CD44 antigen isoform X1 [K06256]
* SHC1 (125086356): SHC-transforming protein 1 [K06279]
* ITGA5 (125106595): integrin alpha-5 [K06484]
* ITGB3 (125087241): integrin beta-3 [K06493]
* ABL1 (125083176): tyrosine-protein kinase ABL1 isoform X1 [K06619; EC 2.7.10.2]
* E2F3 (125102168): transcription factor E2F3 isoform X1 [K06620]
* CDKN2A (125083919): cyclin-dependent kinase inhibitor 2A [K06621]
* CDKN1B (125106593): cyclin-dependent kinase inhibitor 1B [K06624]
* CDKN1A (125102743): cyclin-dependent kinase inhibitor 1A [K06625]
* CCNE1 (125089714): G1\/S-specific cyclin-E1 isoform X1 [K06626]
* CCNE2 (125096979): G1\/S-specific cyclin-E2 [K06626]
* MDM2 (125107551): E3 ubiquitin-protein ligase Mdm2 isoform X1 [K06643; EC 2.3.2.27]
* CDC25A (125080840): M-phase inducer phosphatase 1 isoform X1 [K06645; EC 3.1.3.48]
* IRS2 (125094825): insulin receptor substrate 2 [K07187]
* MTOR (125097001): serine/threonine-protein kinase mTOR [K07203; EC 2.7.11.1]
* RPTOR (125087610): LOW QUALITY PROTEIN: regulatory-associated protein of mTOR-like [K07204]
* IKBKB (125094028): inhibitor of nuclear factor kappa-B kinase subunit beta [K07209; EC 2.7.11.10]
* 125109142: cytochrome P450 1B1-like [K07410; EC 1.14.14.1]
* 125109083: 1,25-dihydroxyvitamin D(3) 24-hydroxylase, mitochondrial isoform X1 [K07436; EC 1.14.15.16]
* 125095918: LOW QUALITY PROTEIN: vimentin-like [K07606]
* VIM (125106656): vimentin [K07606]
* KRAS (125106241): GTPase KRas isoform X1 [K07827]
* NRAS (125098043): GTPase NRas [K07828]
* MMP16 (125098082): matrix metalloproteinase-16 (membrane-inserted) [K07996; EC 3.4.24.-]
* EZR (125102274): ezrin isoform X1 [K08007]
* DDIT4 (125085060): DNA-damage-inducible transcript 4 [K08270]
* ST14 (125078172): suppressor of tumorigenicity 14 protein-like isoform X1 [K08670; EC 3.4.21.109]
* HMGA2 (125107486): high mobility group protein HMGI-C isoform X1 [K09283]
* HOXD10 (125095772): homeobox protein Hox-D10 [K09295]
* ZEB1 (125108004): zinc finger E-box-binding homeobox 1 isoform X1 [K09299]
* E2F2 (125097872): transcription factor E2F2 isoform X1 [K09389]
* RASSF1 (125079604): Ras association domain-containing protein 1 [K09850]
* MDM4 (125085451): protein Mdm4 [K10127]
* SERPINB5 (125082671): serpin B5 [K10139]
* 125081865: cyclin G1 [K10145]
* CCNG1 (125099708): cyclin G1 [K10145]
* TP63 (125102102): tumor protein 63 isoform X1 [K10149]
* CCND2 (125105988): G1/S-specific cyclin-D2 [K10151]
* UBE2I (125090221): ubiquitin-conjugating enzyme E2 I [K10577]
* BRCA1 (125086735): breast cancer type 1 susceptibility protein homolog isoform X1 [K10605; EC 2.3.2.27]
* HDAC5 (125086771): histone deacetylase 5 isoform X1 [K11406; EC 3.5.1.98]
* HDAC4 (125095286): histone deacetylase 4 isoform X1 [K11406; EC 3.5.1.98]
* SIRT1 (125084753): NAD-dependent protein deacetylase sirtuin-1 isoform X1 [K11411; EC 2.3.1.286]
* EZH2 (125080977): histone-lysine N-methyltransferase EZH2 isoform X1 [K11430; EC 2.1.1.356]
* BMI1 (125106729): polycomb complex protein BMI-1 [K11459]
* DICER1 (125103969): endoribonuclease Dicer isoform X1 [K11592; EC 3.1.26.-]
* PTGS2 (125086360): prostaglandin G/H synthase 2 [K11987; EC 1.14.99.1]
* TRIM71 (125106867): E3 ubiquitin-protein ligase TRIM71 [K12035; EC 2.3.2.27]
* MARCKS (125102674): myristoylated alanine-rich C-kinase substrate [K12561]
* TGFB2 (125085760): LOW QUALITY PROTEIN: transforming growth factor beta-2 proprotein-like [K13376]
* SLC7A1 (125096257): high affinity cationic amino acid transporter 1 [K13863]
* BAK1 (125102734): bcl-2 homologous antagonist/killer [K14021]
* SLC45A3 (125085950): solute carrier family 45 member 3 [K15379]
* IRS1 (125095145): insulin receptor substrate 1 [K16172]
* BCL2L11 (125108514): Bcl-2-like protein 11 [K16341]
* THBS1 (125104839): thrombospondin-1 [K16857]
* PDCD4 (125085225): programmed cell death protein 4 [K16865]
* TIMP3 (125107548): metalloproteinase inhibitor 3 [K16866]
* SPRY2 (125094732): protein sprouty homolog 2 [K17383]
* PDGFB (125107099): platelet-derived growth factor subunit B isoform X1 [K17386]
* KIF23 (125104217): kinesin-like protein KIF23 isoform X1 [K17387]
* 125078167: sororin-like [K17390]
* IGF2BP1 (125088009): insulin-like growth factor 2 mRNA-binding protein 1 [K17391]
* DNMT3A (125108376): DNA (cytosine-5)-methyltransferase 3A isoform X1 [K17398; EC 2.1.1.37]
* ZFPM2 (125097750): zinc finger protein ZFPM2 isoform X1 [K17442]
* SHC4 (125105042): SHC-transforming protein 4 [K17449]
* E2F1 (125109172): transcription factor E2F1 isoform X1 [K17454]
* BMF (125104908): Bcl-2-modifying factor [K17460]
* RECK (125083812): reversion-inducing-cysteine-rich protein with kazal motifs [K17461]
* PRKCE (125109503): protein kinase C epsilon type isoform X1 [K18050; EC 2.7.11.13]
* PRKCB (125090366): protein kinase C beta type [K19662; EC 2.7.11.13]
* PRKCG (125089171): protein kinase C gamma type [K19663; EC 2.7.11.13]
* NOTCH2 (125097189): Notch 2 [K20994]
* NOTCH3 (125083296): Notch 3 [K20995]
* NOTCH4 (125103318): Notch 4 [K20996]
* FSCN1 (125090706): fascin [K23551]
* ZEB2 (125095884): zinc finger E-box-binding homeobox 2 [K23560]
* SOX4 (125102699): transcription factor SOX-4 [K23581]
* FOXP1 (125109712): forkhead box protein P1 isoform X1 [K23582]
